# Carbon fixation pathways in prokaryotes - Halobacillus mangrovi
KEGG pathway hmn00720
Organism: Halobacillus mangrovi (Prokaryotes > Bacteria > Bacilli > Halobacillus)
Projected from a reference pathway through KEGG orthologs, so not all of it need apply to this organism.
Class: Metabolism > Energy metabolism

Phosphate acetyltransferase-acetate kinase pathway, acetyl-CoA => acetate (module M00579, complete in this genome)
(1) Acetyl-CoA <=> Acetyl phosphate. Acetyl-CoA + Orthophosphate <=> CoA + Acetyl phosphate (R00230, EC 2.3.1.8). Catalysed by phosphate acetyltransferase: HM131_03880; putative phosphotransacetylase: HM131_05480.
(2) Acetyl phosphate <=> Acetate. ATP + Acetate <=> ADP + Acetyl phosphate (R00315, EC 2.7.2.1). Catalysed by acetate kinase: HM131_08055.

Reductive citrate cycle (Arnon-Buchanan cycle) (module M00173, partly present)
(1) Acetyl-CoA => Pyruvate. Reaction R01196 or R10866. No gene is listed for this step.
(2) Pyruvate => Phosphoenolpyruvate. ATP + Pyruvate + Orthophosphate <=> AMP + Phosphoenolpyruvate + Diphosphate (R00206, EC 2.7.9.1). Catalysed by pyruvate, orthophosphate dikinase: HM131_18800.
(3) Phosphoenolpyruvate => Oxaloacetate. Orthophosphate + Oxaloacetate <=> H2O + Phosphoenolpyruvate + CO2 (R00345, EC 4.1.1.31). Catalysed by phosphoenolpyruvate carboxylase: HM131_17130.
* Alternative to steps 2-3: Pyruvate => Oxaloacetate. ATP + Pyruvate + HCO3- <=> ADP + Orthophosphate + Oxaloacetate (R00344, EC 6.4.1.1). Catalysed by pyruvate carboxylase: HM131_12470.
(4) Oxaloacetate => (S)-Malate. (S)-Malate + NAD+ <=> Oxaloacetate + NADH + H+ (R00342, EC 1.1.1.37). Catalysed by malate dehydrogenase: HM131_05500, HM131_08205.
(5) (S)-Malate <=> Fumarate. (S)-Malate <=> Fumarate + H2O (R01082, EC 4.2.1.2). Catalysed by fumarate hydratase, class II: HM131_15285.
(6) Fumarate <=> Succinate. Quinone + Succinate <=> Hydroquinone + Fumarate (R02164, EC 1.3.5.1). Catalysed by succinate dehydrogenase flavoprotein subunit: HM131_08430; succinate dehydrogenase iron-sulfur subunit: HM131_08435; succinate dehydrogenase cytochrome b subunit: HM131_08425.
(7) Succinate => Succinyl-CoA. ATP + Succinate + CoA <=> ADP + Orthophosphate + Succinyl-CoA (R00405, EC 6.2.1.5). Catalysed by succinyl-CoA synthetase alpha subunit: HM131_11850; succinyl-CoA synthetase beta subunit: HM131_11855.
(8) Succinyl-CoA => 2-Oxoglutarate. Reaction R01197. No gene is listed for this step.
(9) 2-Oxoglutarate => Isocitrate. Isocitrate + NADP+ <=> 2-Oxoglutarate + CO2 + NADPH + H+ (R00267, EC 1.1.1.42). Catalysed by isocitrate dehydrogenase: HM131_08200.
(10) Isocitrate => cis-Aconitate. Isocitrate <=> cis-Aconitate + H2O (R01900, EC 4.2.1.3). Catalysed by aconitate hydratase: HM131_03270, HM131_11395.
(11) cis-Aconitate => Citrate. Citrate <=> cis-Aconitate + H2O (R01325, EC 4.2.1.3). Catalysed by aconitate hydratase: HM131_03270, HM131_11395.
(12) Citrate => (3S)-Citryl-CoA. Reaction R01322. No gene is listed for this step.
(13) (3S)-Citryl-CoA => Oxaloacetate + Acetyl-CoA. Reaction R00354. No gene is listed for this step.

Further reactions
* Acetyl-CoA => Malonyl-CoA. ATP + Acetyl-CoA + HCO3- <=> ADP + Orthophosphate + Malonyl-CoA (R00742, EC 6.4.1.2). Catalysed by acetyl-CoA carboxylase, biotin carboxylase subunit: HM131_01845, HM131_05240, HM131_09715, HM131_11170; acetyl-CoA carboxylase carboxyl transferase subunit alpha: HM131_08170; acetyl-CoA carboxylase carboxyl transferase subunit beta: HM131_08165; acetyl-CoA carboxylase biotin carboxyl carrier protein: HM131_01840, HM131_05235, HM131_09710, HM131_11165.
* (S)-Methylmalonyl-CoA => (R)-Methylmalonyl-CoA. (R)-Methylmalonyl-CoA <=> (S)-Methylmalonyl-CoA (R02765, EC 5.1.99.1). Catalysed by methylmalonyl-CoA/ethylmalonyl-CoA epimerase: HM131_20365.
* (R)-Methylmalonyl-CoA <=> Succinyl-CoA (R00833, EC 5.4.99.2). Catalysed by methylmalonyl-CoA mutase, N-terminal domain: HM131_09875; methylmalonyl-CoA mutase, C-terminal domain: HM131_09880.
* Acetoacetyl-CoA => Acetyl-CoA. 2 Acetyl-CoA <=> CoA + Acetoacetyl-CoA (R00238, EC 2.3.1.9). Catalysed by acetyl-CoA C-acetyltransferase: HM131_03965, HM131_06310, HM131_06375, HM131_08545, HM131_11125.
* Formate + Tetrahydrofolate => 10-Formyltetrahydrofolate. Tetrahydrofolate + Formate + ATP <=> ADP + Orthophosphate + 10-Formyltetrahydrofolate (R00943, EC 6.3.4.3). Catalysed by formate--tetrahydrofolate ligase: HM131_10835.
* 10-Formyltetrahydrofolate => 5,10-Methenyltetrahydrofolate. 5,10-Methenyltetrahydrofolate + H2O <=> 10-Formyltetrahydrofolate + H+ (R01655, EC 3.5.4.9). Catalysed by methylenetetrahydrofolate dehydrogenase (NADP+) / methenyltetrahydrofolate cyclohydrolase: HM131_09730.
* 5,10-Methenyltetrahydrofolate => 5,10-Methylenetetrahydrofolate. 5,10-Methylenetetrahydrofolate + NADP+ <=> 5,10-Methenyltetrahydrofolate + NADPH (R01220, EC 1.5.1.5). Catalysed by methylenetetrahydrofolate dehydrogenase (NADP+) / methenyltetrahydrofolate cyclohydrolase: HM131_09730.
* Acetate => Acetyl-CoA. ATP + Acetate + CoA <=> AMP + Diphosphate + Acetyl-CoA (R00235, EC 6.2.1.1). Catalysed by acetyl-CoA synthetase: HM131_01015, HM131_11145, HM131_16615.

Modules complete in this genome
* Phosphate acetyltransferase-acetate kinase pathway, acetyl-CoA => acetate (M00579)
